Pathway: Base excision repair - Acidipropionibacterium virtanenii
KEGG pathway acij03410
Organism: Acidipropionibacterium virtanenii (Prokaryotes > Bacteria > Actinomycetota > Acidipropionibacterium)
Projected from a reference pathway through KEGG orthologs, so not all of it need apply to this organism.
Class: Genetic Information Processing > Replication and repair

Genes:
nth_1 (JS278_00584): Endonuclease III [K10773; EC 3.2.2.-, 4.2.99.18]
ung (JS278_02279): Uracil-DNA glycosylase [K03648; EC 3.2.2.27]
mutY (JS278_00694): Adenine DNA glycosylase [K03575; EC 3.2.2.31]
JS278_02816: Putative 3-methyladenine DNA glycosylase [K03652; EC 3.2.2.21]
fpg1 (JS278_01337): Formamidopyrimidine-DNA glycosylase 1 [K10563; EC 3.2.2.23, 4.2.99.18]
nei1_2 (JS278_01646): Endonuclease 8 1 [K05522; EC 3.2.2.-, 4.2.99.18]
nei1_1 (JS278_01195): Endonuclease 8 1 [K05522; EC 3.2.2.-, 4.2.99.18]
tag (JS278_01156): DNA-3-methyladenine glycosylase 1 [K01246; EC 3.2.2.20]
JS278_01730: hypothetical protein [K21929; EC 3.2.2.27]
exoA (JS278_00909): Exodeoxyribonuclease [K01142; EC 3.1.11.2]
end (JS278_00292): putative endonuclease 4 [K01151; EC 3.1.21.2]
polA (JS278_02024): DNA polymerase I [K02335; EC 2.7.7.7]
ligA (JS278_01191): DNA ligase A [K01972; EC 6.5.1.2]
